RNA processing > RNA 3'-end processing > mRNA polyadenylation > Cleavage Factor I (CF-Im) complex > component CPFS6/CFIm68
Vanilla planifolia, MapMan bin assignment (PLAZA 5.0)

Identifier: 16.3.1.4.2
Parent bin: RNA processing > RNA 3'-end processing > mRNA polyadenylation > Cleavage Factor I (CF-Im) complex

Genes assigned to this bin (1):
- HPP92_017967
